A KEGG organism pathway
Organism: Haliaeetus leucocephalus (bald eagle) (Eukaryotes > Animals > Birds > Accipitriformes)
Derived from the reference map by orthology, which does not show that the pathway is active here.
Only part of this genome's gene assignments is listed here.

## Interactions and regulation (reference wiring, genes placed by orthology)
  RAB5A/RAB5B/RAB5C binds PIK3C3.
  RAB7A/RAB7B binds RILP.
  RILP binds the complex of DYNC1H1 group (DYNC1H1, DYNC2H1, DYNC1I1, DYNC1I2, DYNC1LI1, DYNC1LI2, DYNC2LI1, DYNLL2, DYNLRB2, DYNLRB1, DYNLT3, DYNLT1) + DCTN1 group (DCTN1, DCTN2, DCTN3, DCTN4, DCTN5, DCTN6, ACTR1A, ACTR10, 104831184 [DCTN2]).
  The complex of DYNC1H1 group + DCTN1 group binds the complex of 104840232 [TUBA]/104840233 [TUBA]/104842292 [TUBA] + TUBB1 group (TUBB1, TUBB4B, TUBB, TUBB3, TUBB6, 104835337 [TUBB]).
  RAB7A/RAB7B binds FYCO1.
  FYCO1 binds KIF5C group (KIF5C, KIF5B, KLC1, KLC4, 104831185 [KIF5]).
  KIF5C group binds the complex of 104840232 [TUBA]/104840233 [TUBA]/104842292 [TUBA] + TUBB1 group.
  ARL8B/ARL8A/104840388 [ARL8] binds PLEKHM2.
  PLEKHM2 activates KIF5C group.
  The complex of EXOC7 + EXOC2 + EXOC5 binds 104840287 [EXOC4].
  PLEKHM2 inhibits RAB9B.
  RAB9B indirectly activates M6PR.
  RAB9B binds GCC2.
  PFN3/PFN4/PFN2 indirectly activates ACTB/ACTG1/104834374 [ACTB_G1].
  104835484 [FLNA] indirectly activates ACTB/ACTG1/104834374 [ACTB_G1].
  The complex of ANXA2 + S100A10 binds AHNAK.
  AHNAK binds ACTB/ACTG1/104834374 [ACTB_G1].
  RALA activates the complex of EXOC2 + 104840287 [EXOC4] + EXOC5.
  ARHGEF26 activates RHOG/104830431 [RHOG].
  RHOG/104830431 [RHOG] activates ELMO2/104841266 [ELMO1].
  CDC42 indirectly activates NOD1 and PAK1/PAK3.
  PAK1/PAK3 activates MYO6 and RAF1 by phosphorylation.
  MYO6 indirectly activates PIK3CB group (PIK3CB, PIK3CA, PIK3CD, PIK3CG, PIK3C2A, PIK3C2G, PIK3C2B).
  PIK3CB group is linked to CYTH1/CYTH3/CYTH4 via Phosphatidylinositol-3,4,5-trisphosphate.
  PIK3CB group is linked to SNX18/SNX33/SNX9 via 1-Phosphatidyl-1D-myo-inositol 3,4-bisphosphate.
  SNX18/SNX33/SNX9 indirectly activates WASL and DNM2.
  CYTH1/CYTH3/CYTH4 activates ARF6.
  ARF6 activates ARF1.
  ARF1 activates the complex of WASF3/104832789 [WASF3] + ABI1 + NCKAP1L/NCKAP1 + CYFIP2/CYFIP1.
  The complex of WASF3/104832789 [WASF3] + ABI1 + NCKAP1L/NCKAP1 + CYFIP2/CYFIP1 activates ACTR2 group (ACTR2, ACTR3, ACTR3B, ARPC5L, ARPC5, ARPC4, ARPC3, ARPC1A, ARPC1B, ARPC2).
  ACTR2 group activates ACTB/ACTG1/104834374 [ACTB_G1].
  RAF1 activates MAP2K1/MAP2K2 by phosphorylation.
  MAP2K1/MAP2K2 activates MAPK1 by phosphorylation.
  MAPK1 activates FOS/JUN.
  FOS/JUN induces expression of 104828915 [IL1B], IL6 and 104836756 [IL8] group (104836756 [IL8], 104836757 [IL8], 104836831 [IL8], 104836832 [IL8]).
  NOD1 activates RIPK2/104842357 [RIPK2].
  RIPK2/104842357 [RIPK2] indirectly activates NFKB1.
  NFKB1 induces expression of 104828915 [IL1B], IL6 and 104836756 [IL8] group.
  RHOA activates ROCK2.
  RHOA indirectly activates NOD1.
  ROCK2 activates FHOD1 and MYL2 group (MYL2, MYL7, MYL9, MYL10) by phosphorylation.
  RAC1 indirectly activates NOD1 and PAK1/PAK3.
  RAC1 activates the complex of WASF3/104832789 [WASF3] + ABI1 + NCKAP1L/NCKAP1 + CYFIP2/CYFIP1.
  HSP90AB1/HSP90AA1/HSP90B1 activates RIPK2/104842357 [RIPK2].
  CSE1L activates KPNA1/KPNA3/KPNA4.
  KPNA1/KPNA3/KPNA4 activates NFKB1.
  The complex of LY96 + TLR4 activates the complex of MYD88 + TIRAP.
  The complex of MYD88 + TIRAP activates IRAK4.
  IRAK4 activates TRAF6.
  TRAF6 activates the complex of MAP3K7 + TAB1/TAB2/TAB3.
  The complex of MAP3K7 + TAB1/TAB2/TAB3 activates the complex of IKBKB + CHUK, MAP2K3/MAP2K6 and MAP2K4/MAP2K7 by phosphorylation.
  The complex of IKBKB + CHUK phosphorylates NFKBIA and RPS3.
  NFKBIA dissociates from NFKB1.
  RPS3 activates NFKB1.
  MAP2K4/MAP2K7 activates MAPK8/MAPK10/MAPK9 by phosphorylation.
  MAPK8/MAPK10/MAPK9 activates FOS/JUN by phosphorylation.
  MAP2K3/MAP2K6 activates MAPK1 and MAPK11 group (MAPK11, MAPK12, MAPK14, MAPK13) by phosphorylation.
  MAPK11 group activates FOS/JUN.
  The complex of 104827771 [TLR2]/104830579 [TLR2]/104843273 [TLR2] + 104836089 [TLR6] activates the complex of MYD88 + TIRAP.
  The complex of MYD88 + TIRAP activates IRAK4.
  FBXO22 activates NFKBIA by ubiquitination.
  TLR5 activates MYD88.
  MYD88 activates IRAK4.
  HRAS activates RAF1.
  CTNNB1 activates TCF7 group (TCF7, TCF7L1, TCF7L2, LEF1).
  TCF7 group induces expression of MYC.
  TNFRSF1A activates the complex of TRADD + TRAF2 + RIPK1 + BIRC2.
  The complex of TRADD + TRAF2 + RIPK1 + BIRC2 activates the complex of MAP3K7 + TAB1/TAB2/TAB3 and FADD.
  FADD activates CASP8/104830116 [CASP8].
  CASP8/104830116 [CASP8] activates CASP3 and CASP7/104828898 [CASP7].
  GAPDH activates the complex of TRADD + TRAF2 + RIPK1 + BIRC2.
  RHOB/RHOH indirectly activates AKT3/AKT2/AKT1.
  AKT3/AKT2/AKT1 indirectly inhibits CASP3.
  TRAF6 indirectly inhibits BCL2.
  TRAF6 indirectly activates BAK1.
  BAK1 indirectly activates 104838060 [CYC].
  TNFSF10 activates TNFRSF10B.
  TNFRSF10B activates FADD.
  AKT3/AKT2/AKT1 indirectly inhibits 104843152 [CASP1].
  104843152 [CASP1] indirectly activates 104843152 [CASP1].
  104843152 [CASP1] activates IL18 and 104828915 [IL1B].
  NLRC4 activates 104843152 [CASP1].
  RAC1 indirectly activates 104843152 [CASP1].
  104843152 [CASP1] indirectly activates 104843152 [CASP1].

## Genes
  GAPDH (104831751): glyceraldehyde 3-phosphate dehydrogenase (phosphorylating) [K00134; EC 1.2.1.12]
  PIK3C3 (104830887): phosphatidylinositol 3-kinase [K00914; EC 2.7.1.137]
  PIK3CB (104832206): phosphatidylinositol-4,5-bisphosphate 3-kinase catalytic subunit alpha/beta/delta [K00922; EC 2.7.1.153]
  PIK3CA (104835107): phosphatidylinositol-4,5-bisphosphate 3-kinase catalytic subunit alpha/beta/delta [K00922; EC 2.7.1.153]
  PIK3CD (104837915): phosphatidylinositol-4,5-bisphosphate 3-kinase catalytic subunit alpha/beta/delta [K00922; EC 2.7.1.153]
  PIK3C2A (104829531): phosphatidylinositol-4-phosphate 3-kinase [K00923; EC 2.7.1.154]
  PIK3C2G (104831018): phosphatidylinositol-4-phosphate 3-kinase [K00923; EC 2.7.1.154]
  PIK3C2B (104839589): phosphatidylinositol-4-phosphate 3-kinase [K00923; EC 2.7.1.154]
  104843152: caspase 1 [K01370; EC 3.4.22.36]
  CTNNB1 (104831405): catenin beta 1 [K02105]
  BCL2 (104843196): apoptosis regulator Bcl-2 [K02161]
  CASP3 (104833382): caspase 3 [K02187; EC 3.4.22.56]
  FADD (104829441): FAS-associated death domain protein [K02373]
  NFKB1 (104843323): nuclear factor NF-kappa-B p105 subunit [K02580]
  TCF7 (104839072): transcription factor 7 [K02620]
  HRAS (104828686): GTPase HRas [K02833]
  RIPK1 (104835339): receptor-interacting serine\/threonine-protein kinase 1 isoform X1 [K02861; EC 2.7.11.1]
  RPS3 (104837480): small subunit ribosomal protein S3e [K02985]
  TNFRSF1A (104831721): tumor necrosis factor receptor superfamily member 1A [K03158]
  TRADD (104842279): tumor necrosis factor receptor type 1-associated DEATH domain protein [K03171]
  TRAF2 (104829986): TNF receptor-associated factor 2 [K03173; EC 2.3.2.27]
  TRAF6 (104843213): TNF receptor-associated factor 6 [K03175; EC 2.3.2.27]
  104838442: thioredoxin [K03671]
  TXN2 (104842796): thioredoxin [K03671]
  HSP90AB1 (104840312): molecular chaperone HtpG [K04079]
  HSP90AA1 (104841924): molecular chaperone HtpG [K04079]
  RAF1 (104842226): RAF proto-oncogene serine\/threonine-protein kinase isoform X1 [K04366; EC 2.7.11.1]
  MAP2K1 (104834611): dual specificity mitogen-activated protein kinase kinase 1 [K04368; EC 2.7.12.2]
  MAP2K2 (104828537): dual specificity mitogen-activated protein kinase kinase 2 [K04369; EC 2.7.12.2]
  MAPK1 (104840603): mitogen-activated protein kinase 1 [K04371; EC 2.7.11.24]
  MYC (104837769): myc proto-oncogene protein [K04377]
  FOS (104841955): proto-oncogene c-Fos [K04379]
  RAC1 (104833513): Ras-related C3 botulinum toxin substrate 1 [K04392]
  CDC42 (104837807): cell division control protein 42 [K04393]
  104828898: caspase 7 [K04397; EC 3.4.22.60]
  CASP7 (104830061): caspase 7 [K04397; EC 3.4.22.60]
  CASP8 (104830055): caspase 8 [K04398; EC 3.4.22.61]
  104830116: caspase 8 [K04398; EC 3.4.22.61]
  TAB1 (104830655): TAK1-binding protein 1 [K04403]
  TAB2 (104840741): TAK1-binding protein 2 [K04404]
  PAK1 (104837460): LOW QUALITY PROTEIN: serine\/threonine-protein kinase PAK 1 [K04409; EC 2.7.11.1]
  MAP3K7 (104830622): mitogen-activated protein kinase kinase kinase 7 isoform X1 [K04427; EC 2.7.11.25]
  MAP2K4 (104839249): dual specificity mitogen-activated protein kinase kinase 4 isoform X1 [K04430; EC 2.7.12.2]
  MAP2K7 (104832630): dual specificity mitogen-activated protein kinase kinase 7 [K04431; EC 2.7.12.2]
  MAP2K3 (104833592): dual specificity mitogen-activated protein kinase kinase 3 [K04432; EC 2.7.12.2]
  MAP2K6 (104838787): dual specificity mitogen-activated protein kinase kinase 6 [K04433; EC 2.7.12.2]
  104835484: filamin-A [K04437]
  MAPK8 (104829319): mitogen-activated protein kinase 8 isoform X1 [K04440; EC 2.7.11.24]
  MAPK10 (104829902): mitogen-activated protein kinase 10 isoform X1 [K04440; EC 2.7.11.24]
  MAPK9 (104838882): mitogen-activated protein kinase 9 isoform X1 [K04440; EC 2.7.11.24]
  MAPK11 (104840382): mitogen-activated protein kinase 11 isoform X1 [K04441; EC 2.7.11.24]
  MAPK12 (104840411): mitogen-activated protein kinase 12 [K04441; EC 2.7.11.24]
  MAPK14 (104842349): mitogen-activated protein kinase 14 isoform X1 [K04441; EC 2.7.11.24]
  MAPK13 (104842350): mitogen-activated protein kinase 13 isoform X1 [K04441; EC 2.7.11.24]
  JUN (104840987): transcription factor AP-1 isoform X1 [K04448]
  AKT3 (104828714): RAC-gamma serine\/threonine-protein kinase isoform X1 [K04456; EC 2.7.11.1]
  AKT2 (104831072): RAC-beta serine\/threonine-protein kinase isoform X1 [K04456; EC 2.7.11.1]
  AKT1 (104842044): RAC-alpha serine\/threonine-protein kinase [K04456; EC 2.7.11.1]
  CHUK (104833467): inhibitor of nuclear factor kappa-B kinase subunit alpha isoform X1 [K04467; EC 2.7.11.10]
  TCF7L1 (104828923): transcription factor 7-like 1 [K04490]
  TCF7L2 (104830209): transcription factor 7-like 2 [K04491]
  LEF1 (104843344): lymphoid enhancer-binding factor 1 isoform X1 [K04492]
  RHOA (104835011): Ras homolog gene family, member A [K04513]
  104828915: interleukin-1 beta-like [K04519]
  DCTN1 (104832353): dynactin 1 [K04648]
  TNFSF10 (104835094): tumor necrosis factor ligand superfamily member 10 [K04721]
  TNFRSF10B (104828839): tumor necrosis factor receptor superfamily member 10A/B [K04722]
  MYD88 (104827827): myeloid differentiation primary response protein MyD88 [K04729]
  IRAK4 (104835850): interleukin-1 receptor-associated kinase 4 [K04733; EC 2.7.11.1]
  NFKBIA (104841775): NF-kappa-B inhibitor alpha [K04734]
  LY96 (104837020): lymphocyte antigen 96 [K05400]
  TIRAP (104840439): toll-interleukin 1 receptor (TIR) domain-containing adaptor protein [K05403]
  IL6 (104838075): interleukin 6 [K05405]
  IL18 (104836409): interleukin 18 [K05482]
  ACTB (104833580): actin, cytoplasmic 1 [K05692]
  104834374: actin, cytoplasmic type 5 [K05692]
  ACTG1 (104838684): actin, cytoplasmic 2 [K05692]
  PAK3 (104832701): serine\/threonine-protein kinase PAK 3 isoform X1 [K05733; EC 2.7.11.1]
  CYFIP2 (104838939): cytoplasmic FMR1 interacting protein [K05749]
  CYFIP1 (104839883): cytoplasmic FMR1 interacting protein [K05749]
  NCKAP1L (104831159): NCK-associated protein 1 [K05750]
  NCKAP1 (104841522): NCK-associated protein 1 [K05750]
  ARPC5L (104833803): actin related protein 2/3 complex, subunit 5 [K05754]
  ARPC5 (104840012): actin related protein 2/3 complex, subunit 5 [K05754]
  ARPC4 (104834177): actin related protein 2/3 complex, subunit 4 [K05755]
  ARPC3 (104840903): actin related protein 2/3 complex, subunit 3 [K05756]
  ARPC1A (104833586): actin related protein 2/3 complex, subunit 1A/1B [K05757]
  ARPC1B (104833587): actin related protein 2/3 complex, subunit 1A/1B [K05757]
  ARPC2 (104832235): actin related protein 2/3 complex, subunit 2 [K05758]
  PFN3 (104828479): profilin [K05759]
  PFN4 (104842143): profilin [K05759]
  PFN2 (104842565): profilin [K05759]
  104832789: WAS protein family, member 3 [K06083]
  WASF3 (104834963): WAS protein family, member 3 [K06083]
  104840287: exocyst complex component 4 [K06111]
  PTPRC (104829269): receptor-type tyrosine-protein phosphatase C [K06478; EC 3.1.3.48]
  PODXL (104840224): podocalyxin-like [K06817]
  EXOC7 (104839192): exocyst complex component 7 [K07195]
  IKBKB (104828788): inhibitor of nuclear factor kappa-B kinase subunit beta [K07209; EC 2.7.11.10]
  104840232: tubulin alpha-3 chain-like [K07374]
  104840233: tubulin alpha-3 chain [K07374]
  104842292: tubulin alpha-8 chain [K07374]
  TUBB1 (104833058): tubulin beta [K07375]
  TUBB4B (104833979): tubulin beta [K07375]
  TUBB (104834125): tubulin beta [K07375]
  104835337: tubulin beta [K07375]
  TUBB3 (104839408): tubulin beta [K07375]
  TUBB6 (104841567): tubulin beta [K07375]
  RALA (104840665): Ras-related protein Ral-A [K07834]
  RHOB (104833255): Ras homolog gene family, member B [K07856]
  104830431: Ras homolog gene family, member G [K07863]
  RHOG (104837510): Ras homolog gene family, member G [K07863]
  RHOJ (104842065): Ras homolog gene family, member J [K07864]
  RHOH (104836100): Ras homolog gene family, member H [K07873]
  RAB5A (104843133): Ras-related protein Rab-5A [K07887]
  RAB5B (104830285): Ras-related protein Rab-5B [K07888]
  RAB5C (104842940): Ras-related protein Rab-5C [K07889]
  RAB7A (104834572): Ras-related protein Rab-7A [K07897; EC 3.6.5.2]
  RAB7B (104839133): Ras-related protein Rab-7B [K07898]
  RAB9B (104832558): Ras-related protein Rab-9B [K07900]
  ARF1 (104828168): ADP-ribosylation factor 1/2 [K07937]
  ARF6 (104839459): ADP-ribosylation factor 6 [K07941]
  ARL8B (104833604): ADP-ribosylation factor-like protein 8 [K07955]
  104840388: ADP-ribosylation factor-like protein 8 [K07955]
  ARL8A (104842290): ADP-ribosylation factor-like protein 8 [K07955]
  NOD1 (104828614): nucleotide-binding oligomerization domain-containing protein 1 [K08727]
  104838060: cytochrome c [K08738]
  RIPK2 (104828369): receptor-interacting serine\/threonine-protein kinase 2 [K08846; EC 2.7.11.1]
  104842357: receptor-interacting serine\/threonine-protein kinase 2-like [K08846; EC 2.7.11.1]
  MLKL (104842122): mixed lineage kinase domain-like protein [K08849; EC 2.7.11.1]
  HSP90B1 (104831004): heat shock protein 90kDa beta [K09487]
  104836756: interleukin-8 [K10030]
  104836757: interleukin-8-like [K10030]
  104836831: interleukin-8-like [K10030]
  104836832: interleukin-8-like [K10030]
  M6PR (104836670): cation-dependent mannose-6-phosphate receptor [K10089]
  104827771: toll-like receptor 2 type-2 [K10159]
  104830579: toll-like receptor 2 [K10159]
  104843273: toll-like receptor 2 type-1 [K10159]
  TLR4 (104833958): toll-like receptor 4 [K10160]
  TLR5 (104838129): toll-like receptor 5 [K10168]
  104836089: toll-like receptor 6 [K10169]
  FBXO22 (104834695): F-box protein 22 [K10302]
  MYL2 (104840869): myosin regulatory light chain 2 [K10351]
  MYO6 (104830672): myosin VI [K10358]
  104831185: kinesin family member 5 (plus-end-directed kinesin ATPase) [K10396; EC 5.6.1.3]
  KIF5C (104836544): kinesin family member 5 (plus-end-directed kinesin ATPase) [K10396; EC 5.6.1.3]
  KIF5B (104842668): kinesin family member 5 (plus-end-directed kinesin ATPase) [K10396; EC 5.6.1.3]
  KLC1 (104830492): kinesin light chain [K10407]
  KLC4 (104838207): kinesin light chain [K10407]
  DYNC1H1 (104841922): dynein cytoplasmic 1 heavy chain [K10413]
  DYNC2H1 (104828446): dynein cytoplasmic 2 heavy chain [K10414]
  DYNC1I1 (104828636): dynein cytoplasmic 1 intermediate chain [K10415]
  DYNC1I2 (104831362): dynein cytoplasmic 1 intermediate chain [K10415]
  DYNC1LI1 (104828625): dynein cytoplasmic 1 light intermediate chain [K10416]
  DYNC1LI2 (104842730): dynein cytoplasmic 1 light intermediate chain [K10416]
  DYNC2LI1 (104837385): dynein cytoplasmic 2 light intermediate chain [K10417]
  DYNLL2 (104835689): dynein light chain 2, cytoplasmic [K10418]
  DYNLRB2 (104839441): dynein light chain roadblock-type [K10419]
  DYNLRB1 (104841987): dynein light chain roadblock-type [K10419]
  DYNLT3 (104834178): dynein light chain Tctex-type 1/3 [K10420]
  DYNLT1 (104840695): dynein light chain Tctex-type 1/3 [K10420]
  104831184: dynactin 2 [K10424]
  DCTN2 (104834316): dynactin 2 [K10424]
  DCTN3 (104829773): dynactin 3 [K10425]
  DCTN4 (104838908): dynactin 4 [K10426]
  DCTN5 (104833664): dynactin 5 [K10427]
  DCTN6 (104836847): dynactin 6 [K10428]
  104841266: engulfment and cell motility protein 1 [K12366]
  MYL7 (104828926): myosin regulatory light chain 7 [K12754]
  MYL9 (104829963): myosin regulatory light chain 9 [K12755]
  MYL10 (104835511): myosin regulatory light chain 10 [K12756]
  TAB3 (104834169): TAK1-binding protein 3 [K12793]
  NLRC4 (104840369): NLR family CARD domain-containing protein 4 [K12805]
  ARHGEF26 (104842568): Rho guanine nucleotide exchange factor 26 [K13744]
  RILP (104835744): Rab-interacting lysosomal protein [K13883]
  BAK1 (104842383): Bcl-2 homologous antagonist/killer [K14021]
  PLEKHM2 (104837987): pleckstrin homology domain-containing family M member 2 [K15348]
  BIRC2 (104838455): baculoviral IAP repeat-containing protein 2/3 [K16060]
  ACTR1A (104830105): centractin [K16575]
  ACTR10 (104839503): actin-related protein 10 [K16576]
  ANXA2 (104834434): annexin A2 [K17092]
  ACTR2 (104836441): actin-related protein 2 [K17260]
  S100A10 (104831334): protein S100-A10 isoform X1 [K17274]
  ROCK2 (104831236): rho-associated protein kinase 2 isoform X1 [K17388; EC 2.7.11.39]
  EXOC2 (104835343): exocyst complex component 2 [K17637]
  SNX18 (104829363): sorting nexin-18 [K17923]
  SNX33 (104834398): sorting nexin-33 [K17923]
  SNX9 (104840702): sorting nexin-9 isoform X1 [K17923]
  CSE1L (104833111): exportin-2 (importin alpha re-exporter) [K18423]
  CYTH1 (104832105): cytohesin [K18441]
  CYTH3 (104833517): cytohesin [K18441]
  CYTH4 (104842813): cytohesin [K18441]
  ACTR3 (104836558): actin-related protein 3 [K18584]
  ACTR3B (104843188): actin-related protein 3 [K18584]
  ELMO2 (104832933): engulfment and cell motility protein 2 [K18985]
  EXOC5 (104839498): exocyst complex component 5 [K19984]
  VPS11 (104836468): vacuolar protein sorting-associated protein 11 [K20179]
  VPS16 (104832335): vacuolar protein sorting-associated protein 16 [K20180]
  VPS18 (104839671): vacuolar protein sorting-associated protein 18 [K20181]
  VPS33A (104840882): vacuolar protein sorting-associated protein 33A [K20182]
  VPS39 (104839735): Vam6/Vps39-like protein vacuolar protein sorting-associated protein 39 [K20183]
  VPS41 (104840662): vacuolar protein sorting-associated protein 41 [K20184]
  GCC2 (104836901): GRIP and coiled-coil domain-containing protein 2 [K20282]
  PIK3CG (104840150): phosphatidylinositol-4,5-bisphosphate 3-kinase catalytic subunit gamma [K21289; EC 2.7.1.153]
  FYCO1 (104828397): FYVE and coiled-coil domain-containing protein 1 [K21954]
  PLEKHM1 (104827961): pleckstrin homology domain-containing family M member 1 [K23282]
  DNM2 (104834101): dynamin 2 [K23484; EC 3.6.5.5]
  KPNA3 (104841635): importin subunit alpha-4/3 [K23583]
  KPNA4 (104842550): importin subunit alpha-4/3 [K23583]
  WASL (104840390): neural Wiskott-Aldrich syndrome protein [K23612]
  ABI1 (104841105): abl interactor 1 [K23649]
  AHNAK (104835037): neuroblast differentiation-associated protein AHNAK [K23934]
  ACBD3 (104838147): Golgi resident protein GCP60 [K23935]
  FHOD1 (104841894): FH1/FH2 domain-containing protein 1 [K23938]
  KPNA1 (104831744): importin subunit alpha-5 [K23940]

This pathway is Salmonella infection - Haliaeetus leucocephalus (bald eagle).
KEGG pathway hle05132
Class: Human Diseases > Infectious disease: bacterial

Salmonella infection usually presents as a self-limiting gastroenteritis or the more severe typhoid fever and bacteremia. The common disease-causing Salmonella species in human is a single species, Salmonella enterica, which has numerous serovars. Following intestinal colonization Salmonella inject effector proteins into the host cells using a type III secretion system (T3SS), T3SS1. Then a small group of effector proteins induce rearrangement of the actin cytoskeleton resulting in membrane ruffles and rapid internalization of the bacteria.The T3SS2 is responsible for translocating effector proteins that direct Salmonella-containing vacuole (SCV) maturation. The majority of the bacteria are known to survive and replicate in SCV.
